Organism: Micromonospora inositola. Proteins placed by automatic annotation (unreviewed entries).

Sub-pathway: (S)-dihydroorotate from bicarbonate
Step 1 of 3: carbamoyl-phosphate synthase (glutamine-hydrolyzing) (EC 6.3.5.5); glutaminase (EC 3.5.1.2). Genes: carA (GA0070613_5801, A0A1C5JYL2)
  hydrogencarbonate + L-glutamine + 2 ATP + H2O = carbamoyl phosphate + L-glutamate + 2 ADP + phosphate + 2 H(+) [RHEA:18633]
  L-glutamine + H2O = L-glutamate + NH4(+) [RHEA:15889]
Step 1 of 3: carbamoyl-phosphate synthase (glutamine-hydrolyzing) (EC 6.3.5.5); carbamoyl-phosphate synthase (ammonia) (EC 6.3.4.16). Genes: carB (GA0070613_5800, A0A1C5JYE1)
  hydrogencarbonate + L-glutamine + 2 ATP + H2O = carbamoyl phosphate + L-glutamate + 2 ADP + phosphate + 2 H(+) [RHEA:18633]
  hydrogencarbonate + NH4(+) + 2 ATP = carbamoyl phosphate + 2 ADP + phosphate + 2 H(+) [RHEA:18029]
Step 2 of 3: aspartate carbamoyltransferase (EC 2.1.3.2). Genes: pyrB (GA0070613_5803, A0A1C5JZY9)
  carbamoyl phosphate + L-aspartate = N-carbamoyl-L-aspartate + phosphate + H(+) [RHEA:20013]
Step 3 of 3: dihydroorotase (EC 3.5.2.3). Genes: pyrC (GA0070613_5802, A0A1C5JYF1)
  (S)-dihydroorotate + H2O = N-carbamoyl-L-aspartate + H(+) [RHEA:24296]

Sub-pathway: orotate from (S)-dihydroorotate (quinone route)
Step 1 of 1: dihydroorotate dehydrogenase (quinone) (EC 1.3.5.2). Genes: pyrD (GA0070613_5799, A0A1C5JZW8)
  (S)-dihydroorotate + a quinone = orotate + a quinol [RHEA:30187]

Sub-pathway: UMP from orotate
Step 1 of 2: orotate phosphoribosyltransferase (EC 2.4.2.10). Genes: pyrE (GA0070613_1723, A0A1C5HRS8)
  orotidine 5'-phosphate + diphosphate = orotate + 5-phospho-alpha-D-ribose 1-diphosphate [RHEA:10380]
Step 2 of 2: orotidine-5'-phosphate decarboxylase (EC 4.1.1.23). Genes: pyrF (GA0070613_5797, A0A1C5JZ03)
  orotidine 5'-phosphate + H(+) = UMP + CO2 [RHEA:11596]

Pathway: UMP biosynthesis via de novo pathway (pyrimidine metabolism) in Micromonospora inositola.
